Biosynthesis of ansamycins in Selaginella moellendorffii
Subsystem of Path2Models BMID000000141431, a genome-scale metabolic model of Selaginella moellendorffii. It holds 1 reaction and 3 genes.
The model assigns no subsystems; reactions are grouped by the KEGG pathway of their KEGG reaction, so a group may be only a fragment of its pathway. Arrows are two-way because the pipeline did not curate directions.

reaction | equation | compartment | EC | gene rule | PMID
sedoheptulose-7-phosphate:D-glyceraldehyde-3-phosphate glycolaldehydetransferase | sedoheptulose 7-phosphate(2-) + 1-deoxy-1-imino-D-erythrose 4-phosphate <=> 3-amino-3-deoxy-D-fructose 6-phosphate + D-ribose 5-phosphate | intracellular | 2.2.1.-, 2.2.1.1 | LOC9635422 or LOC9635485 or LOC9648919 | -